One subsystem of AGORA2 Clostridium baratii ERR1022470, a genome-scale metabolic model of Clostridium baratii ERR1022470, version 2.01: 171 reactions and 22 genes (part 2 of 2).

90. anteisoheptadecanoyl-phosphatidylserine decarboxylase, EC 4.1.1.65
   H+ + Phosphatidylserine (14-methyl-hexadecanoyl, anteiso-C17) => CO2 + Phosphatidylethanolamine (14-methyl-hexadecanoyl, anteiso-C17)  (cytosol)
   Genes: ERR1022470.contigs.RAST.CDS.764

91. isotetradecanoyl-glycerol-3-phosphate O-acyltransferase, EC 2.3.1.15
   Glycerol 3-phosphate + H+ + fa1coa,Iso-C14:0 CoA Isotetradecanoyl-CoA => 1-isotetradecanoyl-sn-glycerol 3-phosphate (12-methyl-tridecanoyl, iso-C14) + CoA  (cytosol)
   Genes: unknown gene and ERR1022470.contigs.RAST.CDS.2769

92. isotetradecanoyl-1-acylglycerol-3-phosphate O-acyltransferase, EC 2.3.1.51
   1-isotetradecanoyl-sn-glycerol 3-phosphate (12-methyl-tridecanoyl, iso-C14) + fa1coa,Iso-C14:0 CoA Isotetradecanoyl-CoA => CoA + H+ + 1,2-diisotetradecanoyl-sn-glycerol 3-phosphate (12-methyl-tridecanoyl, iso-C14)  (cytosol)
   Genes: ERR1022470.contigs.RAST.CDS.1846 or ERR1022470.contigs.RAST.CDS.1493 or ERR1022470.contigs.RAST.CDS.1299

93. isotetradecanoyl-phosphatidate cytidylyltransferase, EC 2.7.7.41
   CTP + H+ + 1,2-diisotetradecanoyl-sn-glycerol 3-phosphate (12-methyl-tridecanoyl, iso-C14) => CDP-1,2-diisotetradecanoylglycerol (12-methyl-tridecanoyl, iso-C14) + Diphosphate  (cytosol)
   Genes: ERR1022470.contigs.RAST.CDS.2744

94. isotetradecanoyl-CDPdiacylglycerolsn-glycerol-3-phosphate 3-phosphatidyltransferase, EC 2.7.8.5
   CDP-1,2-diisotetradecanoylglycerol (12-methyl-tridecanoyl, iso-C14) + Glycerol 3-phosphate => CMP + H+ + Phosphatidylglycerophosphate (12-methyltridecanoyl, iso-C14)  (cytosol)
   Genes: ERR1022470.contigs.RAST.CDS.2721

95. isotetradecanoyl-CDPdiacylglycerol-serine O-phosphatidyltransferase, EC 2.7.8.8
   CDP-1,2-diisotetradecanoylglycerol (12-methyl-tridecanoyl, iso-C14) + L-serine => CMP + H+ + Phosphatidylserine (12-methyl-tridecanoyl, iso-C14)  (cytosol)
   Genes: ERR1022470.contigs.RAST.CDS.1501

96. isotetradecanoyl-phosphatidylserine decarboxylase, EC 4.1.1.65
   H+ + Phosphatidylserine (12-methyl-tridecanoyl, iso-C14) => CO2 + Phosphatidylethanolamine (12-methyl-tridecanoyl, iso-C14)  (cytosol)
   Genes: ERR1022470.contigs.RAST.CDS.764

97. isopentadecanoyl-glycerol-3-phosphate O-acyltransferase, EC 2.3.1.15
   Glycerol 3-phosphate + H+ + fa3coa,Iso-C15:0 CoA Isopentadecanoyl-CoA => 1-isopentadecanoyl-sn-glycerol 3-phosphate (13-methyl-tetradecanoyl, iso-C15) + CoA  (cytosol)
   Genes: unknown gene and ERR1022470.contigs.RAST.CDS.2769

98. isopentadecanoyl-1-acylglycerol-3-phosphate O-acyltransferase, EC 2.3.1.51
   1-isopentadecanoyl-sn-glycerol 3-phosphate (13-methyl-tetradecanoyl, iso-C15) + fa3coa,Iso-C15:0 CoA Isopentadecanoyl-CoA => CoA + H+ + 1,2-diisopentadecanoyl-sn-glycerol 3-phosphate (13-methyl-tetradecanoyl, iso-C15)  (cytosol)
   Genes: ERR1022470.contigs.RAST.CDS.1493 or ERR1022470.contigs.RAST.CDS.1299 or ERR1022470.contigs.RAST.CDS.1846

99. isopentadecanoyl-phosphatidate cytidylyltransferase, EC 2.7.7.41
   CTP + H+ + 1,2-diisopentadecanoyl-sn-glycerol 3-phosphate (13-methyl-tetradecanoyl, iso-C15) => CDP-1,2-diisopentadecanoylglycerol (13-methyl-tetradecanoyl, iso-C15) + Diphosphate  (cytosol)
   Genes: ERR1022470.contigs.RAST.CDS.2744

100. isopentadecanoyl-CDPdiacylglycerolsn-glycerol-3-phosphate 3-phosphatidyltransferase, EC 2.7.8.5
   CDP-1,2-diisopentadecanoylglycerol (13-methyl-tetradecanoyl, iso-C15) + Glycerol 3-phosphate => CMP + H+ + Phosphatidylglycerophosphate (13-methyltetradecanoyl, iso-C15)  (cytosol)
   Genes: ERR1022470.contigs.RAST.CDS.2721

101. isopentadecanoyl-CDPdiacylglycerol-serine O-phosphatidyltransferase, EC 2.7.8.8
   CDP-1,2-diisopentadecanoylglycerol (13-methyl-tetradecanoyl, iso-C15) + L-serine => CMP + H+ + Phosphatidylserine (13-methyl-tetradecanoyl, iso-C15)  (cytosol)
   Genes: ERR1022470.contigs.RAST.CDS.1501

102. isopentadecanoyl-phosphatidylserine decarboxylase, EC 4.1.1.65
   H+ + Phosphatidylserine (13-methyl-tetradecanoyl, iso-C15) => CO2 + Phosphatidylethanolamine (13-methyl-tetradecanoyl, iso-C15)  (cytosol)
   Genes: ERR1022470.contigs.RAST.CDS.764

103. isohexadecanoyl-glycerol-3-phosphate O-acyltransferase, EC 2.3.1.15
   Glycerol 3-phosphate + H+ + fa6coa,Iso-C16:0 CoA Isohexadecanoyl-CoA => 1-isohexadecanoyl-sn-glycerol 3-phosphate (14-methyl-pentadecanoyl, iso-C16) + CoA  (cytosol)
   Genes: unknown gene and ERR1022470.contigs.RAST.CDS.2769

104. isohexadecanoyl-1-acylglycerol-3-phosphate O-acyltransferase, EC 2.3.1.51
   1-isohexadecanoyl-sn-glycerol 3-phosphate (14-methyl-pentadecanoyl, iso-C16) + fa6coa,Iso-C16:0 CoA Isohexadecanoyl-CoA => CoA + H+ + 1,2-diisohexadecanoyl-sn-glycerol 3-phosphate (14-methyl-pentadecanoyl, iso-C16)  (cytosol)
   Genes: ERR1022470.contigs.RAST.CDS.1846 or ERR1022470.contigs.RAST.CDS.1299 or ERR1022470.contigs.RAST.CDS.1493

105. isohexadecanoyl-phosphatidate cytidylyltransferase, EC 2.7.7.41
   CTP + H+ + 1,2-diisohexadecanoyl-sn-glycerol 3-phosphate (14-methyl-pentadecanoyl, iso-C16) => CDP-1,2-diisohexadecanoylglycerol (14-methyl-pentadecanoyl, iso-C16) + Diphosphate  (cytosol)
   Genes: ERR1022470.contigs.RAST.CDS.2744

106. isohexadecanoyl-CDPdiacylglycerolsn-glycerol-3-phosphate 3-phosphatidyltransferase, EC 2.7.8.5
   CDP-1,2-diisohexadecanoylglycerol (14-methyl-pentadecanoyl, iso-C16) + Glycerol 3-phosphate => CMP + H+ + Phosphatidylglycerophosphate (14-methylpentadecanoyl, iso-C16)  (cytosol)
   Genes: ERR1022470.contigs.RAST.CDS.2721

107. isohexadecanoyl-CDPdiacylglycerol-serine O-phosphatidyltransferase, EC 2.7.8.8
   CDP-1,2-diisohexadecanoylglycerol (14-methyl-pentadecanoyl, iso-C16) + L-serine => CMP + H+ + Phosphatidylserine (14-methyl-pentadecanoyl, iso-C16)  (cytosol)
   Genes: ERR1022470.contigs.RAST.CDS.1501

108. isohexadecanoyl-phosphatidylserine decarboxylase, EC 4.1.1.65
   H+ + Phosphatidylserine (14-methyl-pentadecanoyl, iso-C16) => CO2 + Phosphatidylethanolamine (14-methyl-pentadecanoyl, iso-C16)  (cytosol)
   Genes: ERR1022470.contigs.RAST.CDS.764

109. isoheptadecanoyl-glycerol-3-phosphate O-acyltransferase, EC 2.3.1.15
   Glycerol 3-phosphate + fa11coa, Iso-C17:0 CoA Isoheptadecanoyl-CoA => 1-isoheptadecanoyl-sn-glycerol 3-phosphate (15-methyl-hexadecanoyl, iso-C17) + CoA  (cytosol)
   Genes: ERR1022470.contigs.RAST.CDS.2769 and unknown gene

110. isoheptadecanoyl-1-acylglycerol-3-phosphate O-acyltransferase, EC 2.3.1.51
   1-isoheptadecanoyl-sn-glycerol 3-phosphate (15-methyl-hexadecanoyl, iso-C17) + fa11coa, Iso-C17:0 CoA Isoheptadecanoyl-CoA => CoA + 1,2-diisoheptadecanoyl-sn-glycerol 3-phosphate (15-methyl-hexadecanoyl, iso-C17)  (cytosol)
   Genes: ERR1022470.contigs.RAST.CDS.1299 or ERR1022470.contigs.RAST.CDS.1493 or ERR1022470.contigs.RAST.CDS.1846

111. isoheptadecanoyl-phosphatidate cytidylyltransferase, EC 2.7.7.41
   CTP + H+ + 1,2-diisoheptadecanoyl-sn-glycerol 3-phosphate (15-methyl-hexadecanoyl, iso-C17) => CDP-1,2-diisoheptadecanoylglycerol (15-methyl-hexadecanoyl, iso-C17) + Diphosphate  (cytosol)
   Genes: ERR1022470.contigs.RAST.CDS.2744

112. isoheptadecanoyl-CDPdiacylglycerolsn-glycerol-3-phosphate 3-phosphatidyltransferase, EC 2.7.8.5
   CDP-1,2-diisoheptadecanoylglycerol (15-methyl-hexadecanoyl, iso-C17) + Glycerol 3-phosphate => CMP + H+ + Phosphatidylglycerophosphate (15-methyl-hexadecanoyl, iso-C17)  (cytosol)
   Genes: ERR1022470.contigs.RAST.CDS.2721

113. isoheptadecanoyl-Phosphatidylglycerophosphate phosphohydrolase, EC 3.1.3.27
   H2O + Phosphatidylglycerophosphate (15-methyl-hexadecanoyl, iso-C17) => Phosphatidylglycerol (15-methyl-hexadecanoyl, iso-C17) + phosphate  (cytosol)

114. isoheptadecanoyl-CDPdiacylglycerol-serine O-phosphatidyltransferase, EC 2.7.8.8
   CDP-1,2-diisoheptadecanoylglycerol (15-methyl-hexadecanoyl, iso-C17) + L-serine => CMP + H+ + Phosphatidylserine (15-methyl-hexadecanoyl, iso-C17)  (cytosol)
   Genes: ERR1022470.contigs.RAST.CDS.1501

115. isoheptadecanoyl-phosphatidylserine decarboxylase, EC 4.1.1.65
   H+ + Phosphatidylserine (15-methyl-hexadecanoyl, iso-C17) => CO2 + Phosphatidylethanolamine (15-methyl-hexadecanoyl, iso-C17)  (cytosol)
   Genes: ERR1022470.contigs.RAST.CDS.764

116. glycerol-3-phosphate cytidylyltransferase, EC 2.7.7.39
   CTP + Glycerol 3-phosphate + H+ => CDPglycerol + Diphosphate  (cytosol)

117. glycerol-3-phosphate dehydrogenase (NADP), EC 1.1.1.94
   Glycerol 3-phosphate + NADP+ => Dihydroxyacetone phosphate + H+ + NADPH  (cytosol)
   Genes: ERR1022470.contigs.RAST.CDS.2487

118. Phosphatidylserine syntase (n-C18:0), EC 2.7.8.8
   CDP-1,2-dioctadecanoylglycerol + L-serine => CMP + H+ + phosphatidylserine (dioctadecanoyl, n-C18:0)  (cytosol)
   Genes: ERR1022470.contigs.RAST.CDS.1501

119. Phosphatidylserine decarboxylase (n-C18:0), EC 4.1.1.65
   H+ + phosphatidylserine (dioctadecanoyl, n-C18:0) => CO2 + phosphatidylethanolamine (dioctadecanoyl, n-C18:0)  (cytosol)
   Genes: ERR1022470.contigs.RAST.CDS.764

120. apolipoprotein N acyl transferase, EC 2.3.1.-
   Acetyl-CoA + H2O + 2,3,4,5-Tetrahydrodipicolinate <=> N Acetyl L 2 amino 6 oxopimelate + CoA  (cytosol)
   Genes: ERR1022470.contigs.RAST.CDS.2864

121. diacylglycerol kinase (n-C12:0), EC 2.7.1.107
   1,2-Diacyl-sn-glycerol (didodecanoyl, n-C12:0) + ATP => ADP + H+ + 1,2-didodecanoyl-sn-glycerol 3-phosphate  (cytosol)
   Genes: ERR1022470.contigs.RAST.CDS.482

122. diacylglycerol kinase (n-C14:0), EC 2.7.1.107
   1,2-Diacyl-sn-glycerol (ditetradecanoyl, n-C14:0) + ATP => ADP + H+ + 1,2-ditetradecanoyl-sn-glycerol 3-phosphate  (cytosol)
   Genes: ERR1022470.contigs.RAST.CDS.482

123. diacylglycerol kinase (n-C14:1), EC 2.7.1.107
   1,2-Diacyl-sn-glycerol (ditetradec-7-enoyl, n-C14:1) + ATP => ADP + H+ + 1,2-ditetradec-7-enoyl-sn-glycerol 3-phosphate  (cytosol)
   Genes: ERR1022470.contigs.RAST.CDS.482

124. diacylglycerol kinase (n-C16:0), EC 2.7.1.107
   1,2-Diacyl-sn-glycerol (dihexadecanoyl, n-C16:0) + ATP => ADP + H+ + 1,2-dihexadecanoyl-sn-glycerol 3-phosphate  (cytosol)
   Genes: ERR1022470.contigs.RAST.CDS.482

125. diacylglycerol kinase (n-C16:1), EC 2.7.1.107
   1,2-Diacyl-sn-glycerol (dihexadec-9-enoyl, n-C16:1) + ATP => ADP + H+ + 1,2-dihexadec-9-enoyl-sn-glycerol 3-phosphate  (cytosol)
   Genes: ERR1022470.contigs.RAST.CDS.482

126. diacylglycerol kinase (n-C18:0), EC 2.7.1.107
   1,2-Diacyl-sn-glycerol (dioctadecanoyl, n-C18:0) + ATP => ADP + H+ + 1,2-dioctadecanoyl-sn-glycerol 3-phosphate  (cytosol)
   Genes: ERR1022470.contigs.RAST.CDS.482

127. diacylglycerol kinase (n-C18:1), EC 2.7.1.107
   1,2-Diacyl-sn-glycerol (dioctadec-11-enoyl, n-C18:1) + ATP => ADP + H+ + 1,2-dioctadec-11-enoyl-sn-glycerol 3-phosphate  (cytosol)
   Genes: ERR1022470.contigs.RAST.CDS.482

128. Glycerophosphodiester Phosphodiesterase (Glycerophosphocholine), EC 3.1.4.2, 3.1.4.46
   sn-Glycero-3-phosphocholine + H2O => Choline + Glycerol 3-phosphate + H+  (cytosol)
   Genes: ERR1022470.contigs.RAST.CDS.117 or ERR1022470.contigs.RAST.CDS.1456

129. anteisoheptadecanoyl-Diacylglycerol kinase, EC 2.7.1.107
   1,2-Dianteisoheptadecanoyl-sn-glycerol + ATP => ADP + H+ + 1,2-dianteisoheptadecanoyl-sn-glycerol 3-phosphate (14-methyl-hexadecanoyl, anteiso-C17)  (cytosol)
   Genes: ERR1022470.contigs.RAST.CDS.482

130. anteisopentadecanoyl-Diacylglycerol kinase, EC 2.7.1.107
   1,2-Dianteisopentadecanoyl-sn-glycerol + ATP => ADP + H+ + 1,2-dianteisopentadecanoyl-sn-glycerol 3-phosphate (12-methyl-tetradecanoyl, anteiso-C15)  (cytosol)
   Genes: ERR1022470.contigs.RAST.CDS.482

131. isoheptadecanoyl-Diacylglycerol kinase, EC 2.7.1.107
   1,2-Diisoheptadecanoyl-sn-glycerol + ATP => ADP + H+ + 1,2-diisoheptadecanoyl-sn-glycerol 3-phosphate (15-methyl-hexadecanoyl, iso-C17)  (cytosol)
   Genes: ERR1022470.contigs.RAST.CDS.482

132. isohexadecanoyl-Diacylglycerol kinase, EC 2.7.1.107
   1,2-Diisohexadecanoyl-sn-glycerol + ATP => ADP + H+ + 1,2-diisohexadecanoyl-sn-glycerol 3-phosphate (14-methyl-pentadecanoyl, iso-C16)  (cytosol)
   Genes: ERR1022470.contigs.RAST.CDS.482

133. isopentadecanoyl-Diacylglycerol kinase, EC 2.7.1.107
   1,2-Diisopentadecanoyl-sn-glycerol + ATP => ADP + H+ + 1,2-diisopentadecanoyl-sn-glycerol 3-phosphate (13-methyl-tetradecanoyl, iso-C15)  (cytosol)
   Genes: ERR1022470.contigs.RAST.CDS.482

134. isotetradecanoyl-Diacylglycerol kinase, EC 2.7.1.107
   1,2-Diisotetradecanoyl-sn-glycerol + ATP => ADP + H+ + 1,2-diisotetradecanoyl-sn-glycerol 3-phosphate (12-methyl-tridecanoyl, iso-C14)  (cytosol)
   Genes: ERR1022470.contigs.RAST.CDS.482

135. Lysophospholipase L1 (2-acylglycerophosphoethanolamine, n-C12:0), EC 3.1.1.5
   1-Acyl-sn-glycero-3-phosphoethanolamine (n-C12:0) + H2O => laurate + sn-Glycero-3-phosphoethanolamine + H+  (cytosol)
   Genes: ERR1022470.contigs.RAST.CDS.1898 or ERR1022470.contigs.RAST.CDS.992

136. Glycerophosphodiester phosphodiesterase (Glycerophosphoethanolamine), EC 3.1.4.46
   sn-Glycero-3-phosphoethanolamine + H2O => Ethanolamine + Glycerol 3-phosphate + H+  (cytosol)
   Genes: ERR1022470.contigs.RAST.CDS.1456 or ERR1022470.contigs.RAST.CDS.117

137. Lysophospholipase L1 (2-acylglycerophosphoethanolamine, n-C14:0), EC 3.1.1.5
   1-Acyl-sn-glycero-3-phosphoethanolamine (n-C14:0) + H2O => sn-Glycero-3-phosphoethanolamine + H+ + tetradecanoate (n-C14:0)  (cytosol)
   Genes: ERR1022470.contigs.RAST.CDS.1898 or ERR1022470.contigs.RAST.CDS.992

138. Lysophospholipase L1 (2-acylglycerophosphoethanolamine, n-C14:1), EC 3.1.1.5
   1-Acyl-sn-glycero-3-phosphoethanolamine (n-C14:1) + H2O => sn-Glycero-3-phosphoethanolamine + H+ + tetradecenoate (n-C14:1)  (cytosol)
   Genes: ERR1022470.contigs.RAST.CDS.1898 or ERR1022470.contigs.RAST.CDS.992

139. Lysophospholipase L1 (2-acylglycerophosphoethanolamine, n-C16:0), EC 3.1.1.5
   1-Acyl-sn-glycero-3-phosphoethanolamine (n-C16:0) + H2O => sn-Glycero-3-phosphoethanolamine + H+ + Hexadecanoate (n-C16:0)  (cytosol)
   Genes: ERR1022470.contigs.RAST.CDS.1898 or ERR1022470.contigs.RAST.CDS.992

140. Lysophospholipase L1 (2-acylglycerophosphoethanolamine, n-C16:1), EC 3.1.1.5
   1-Acyl-sn-glycero-3-phosphoethanolamine (n-C16:1) + H2O => sn-Glycero-3-phosphoethanolamine + H+ + Hexadecenoate (n-C16:1)  (cytosol)
   Genes: ERR1022470.contigs.RAST.CDS.1898 or ERR1022470.contigs.RAST.CDS.992

141. Lysophospholipase L1 (2-acylglycerophosphoethanolamine, n-C18:0), EC 3.1.1.5
   1-Acyl-sn-glycero-3-phosphoethanolamine (n-C18:0) + H2O => sn-Glycero-3-phosphoethanolamine + H+ + octadecanoate (n-C18:0)  (cytosol)
   Genes: ERR1022470.contigs.RAST.CDS.1898 or ERR1022470.contigs.RAST.CDS.992

142. Lysophospholipase L1 (2-acylglycerophosphoethanolamine, n-C18:1), EC 3.1.1.5
   1-Acyl-sn-glycero-3-phosphoethanolamine (n-C18:1) + H2O => sn-Glycero-3-phosphoethanolamine + H+ + octadecenoate (n-C18:1)  (cytosol)
   Genes: ERR1022470.contigs.RAST.CDS.1898 or ERR1022470.contigs.RAST.CDS.992

143. Lysophospholipase L1 (2-acylglycerophosphoglycerol, n-C12:0), EC 3.1.1.5
   1-Acyl-sn-glycero-3-phosphoglycerol (n-C12:0) + H2O => laurate + Glycerophosphoglycerol + H+  (cytosol)
   Genes: ERR1022470.contigs.RAST.CDS.1898 or ERR1022470.contigs.RAST.CDS.992

144. Glycerophosphodiester phosphodiesterase (Glycerophosphoglycerol), EC 3.1.4.46
   Glycerophosphoglycerol + H2O => Glycerol 3-phosphate + Glycerol + H+  (cytosol)
   Genes: ERR1022470.contigs.RAST.CDS.117 or ERR1022470.contigs.RAST.CDS.1456

145. Lysophospholipase L1 (2-acylglycerophosphoglycerol, n-C14:0), EC 3.1.1.5
   1-Acyl-sn-glycero-3-phosphoglycerol (n-C14:0) + H2O => Glycerophosphoglycerol + H+ + tetradecanoate (n-C14:0)  (cytosol)
   Genes: ERR1022470.contigs.RAST.CDS.1898 or ERR1022470.contigs.RAST.CDS.992

146. Lysophospholipase L1 (2-acylglycerophosphoglycerol, n-C14:1), EC 3.1.1.5
   1-Acyl-sn-glycero-3-phosphoglycerol (n-C14:1) + H2O => Glycerophosphoglycerol + H+ + tetradecenoate (n-C14:1)  (cytosol)
   Genes: ERR1022470.contigs.RAST.CDS.1898 or ERR1022470.contigs.RAST.CDS.992

147. Lysophospholipase L1 (2-acylglycerophosphoglycerol, n-C16:0), EC 3.1.1.5
   1-Acyl-sn-glycero-3-phosphoglycerol (n-C16:0) + H2O => Glycerophosphoglycerol + H+ + Hexadecanoate (n-C16:0)  (cytosol)
   Genes: ERR1022470.contigs.RAST.CDS.1898 or ERR1022470.contigs.RAST.CDS.992

148. Lysophospholipase L1 (2-acylglycerophosphoglycerol, n-C16:1), EC 3.1.1.5
   1-Acyl-sn-glycero-3-phosphoglycerol (n-C16:1) + H2O => Glycerophosphoglycerol + H+ + Hexadecenoate (n-C16:1)  (cytosol)
   Genes: ERR1022470.contigs.RAST.CDS.1898 or ERR1022470.contigs.RAST.CDS.992

149. Lysophospholipase L1 (2-acylglycerophosphoglycerol, n-C18:0), EC 3.1.1.5
   1-Acyl-sn-glycero-3-phosphoglycerol (n-C18:0) + H2O => Glycerophosphoglycerol + H+ + octadecanoate (n-C18:0)  (cytosol)
   Genes: ERR1022470.contigs.RAST.CDS.1898 or ERR1022470.contigs.RAST.CDS.992

150. Lysophospholipase L1 (2-acylglycerophosphoglycerol, n-C18:1), EC 3.1.1.5
   1-Acyl-sn-glycero-3-phosphoglycerol (n-C18:1) + H2O => Glycerophosphoglycerol + H+ + octadecenoate (n-C18:1)  (cytosol)
   Genes: ERR1022470.contigs.RAST.CDS.1898 or ERR1022470.contigs.RAST.CDS.992

151. Lysophospholipase L2 (2-acylglycerophosphotidate, n-C12:0), EC 3.1.1.5
   2-dodecanoyl-sn-glycerol 3-phosphate + H2O => laurate + Glycerol 3-phosphate + 2 H+  (cytosol)
   Genes: ERR1022470.contigs.RAST.CDS.1898 or ERR1022470.contigs.RAST.CDS.992

152. Lysophospholipase L2 (2-acylglycerophosphotidate, n-C14:0), EC 3.1.1.5
   2-tetradecanoyl-sn-glycerol 3-phosphate + H2O => Glycerol 3-phosphate + 2 H+ + tetradecanoate (n-C14:0)  (cytosol)
   Genes: ERR1022470.contigs.RAST.CDS.1898 or ERR1022470.contigs.RAST.CDS.992

153. Lysophospholipase L2 (2-acylglycerophosphotidate, n-C14:1), EC 3.1.1.5
   2-tetradec-7-enoyl-sn-glycerol 3-phosphate + H2O => Glycerol 3-phosphate + 2 H+ + tetradecenoate (n-C14:1)  (cytosol)
   Genes: ERR1022470.contigs.RAST.CDS.1898 or ERR1022470.contigs.RAST.CDS.992

154. Lysophospholipase L2 (2-acylglycerophosphotidate, n-C16:0), EC 3.1.1.5
   2-hexadecanoyl-sn-glycerol 3-phosphate + H2O => Glycerol 3-phosphate + 2 H+ + Hexadecanoate (n-C16:0)  (cytosol)
   Genes: ERR1022470.contigs.RAST.CDS.1898 or ERR1022470.contigs.RAST.CDS.992

155. Lysophospholipase L2 (2-acylglycerophosphotidate, n-C16:1), EC 3.1.1.5
   2-hexadec-9-enoyl-sn-glycerol 3-phosphate + H2O => Glycerol 3-phosphate + 2 H+ + Hexadecenoate (n-C16:1)  (cytosol)
   Genes: ERR1022470.contigs.RAST.CDS.1898 or ERR1022470.contigs.RAST.CDS.992

156. Lysophospholipase L2 (2-acylglycerophosphotidate, n-C18:0), EC 3.1.1.5
   2-octadecanoyl-sn-glycerol 3-phosphate + H2O => Glycerol 3-phosphate + 2 H+ + octadecanoate (n-C18:0)  (cytosol)
   Genes: ERR1022470.contigs.RAST.CDS.1898 or ERR1022470.contigs.RAST.CDS.992

157. Lysophospholipase L2 (2-acylglycerophosphotidate, n-C18:1), EC 3.1.1.5
   2-octadec-11-enoyl-sn-glycerol 3-phosphate + H2O => Glycerol 3-phosphate + 2 H+ + octadecenoate (n-C18:1)  (cytosol)
   Genes: ERR1022470.contigs.RAST.CDS.1898 or ERR1022470.contigs.RAST.CDS.992

158. Lysophospholipase L2 (2-acylglycerophosphoethanolamine, n-C12:0), EC 3.1.1.5
   2-Acyl-sn-glycero-3-phosphoethanolamine (n-C12:0) + H2O => laurate + sn-Glycero-3-phosphoethanolamine + H+  (cytosol)
   Genes: ERR1022470.contigs.RAST.CDS.1898 or ERR1022470.contigs.RAST.CDS.992

159. Lysophospholipase L2 (2-acylglycerophosphoethanolamine, n-C14:0), EC 3.1.1.5
   2-Acyl-sn-glycero-3-phosphoethanolamine (n-C14:0) + H2O => sn-Glycero-3-phosphoethanolamine + H+ + tetradecanoate (n-C14:0)  (cytosol)
   Genes: ERR1022470.contigs.RAST.CDS.1898 or ERR1022470.contigs.RAST.CDS.992

160. Lysophospholipase L2 (2-acylglycerophosphoethanolamine, n-C14:1), EC 3.1.1.5
   2-Acyl-sn-glycero-3-phosphoethanolamine (n-C14:1) + H2O => sn-Glycero-3-phosphoethanolamine + H+ + tetradecenoate (n-C14:1)  (cytosol)
   Genes: ERR1022470.contigs.RAST.CDS.1898 or ERR1022470.contigs.RAST.CDS.992

161. Lysophospholipase L2 (2-acylglycerophosphoethanolamine, n-C16:0), EC 3.1.1.5
   2-Acyl-sn-glycero-3-phosphoethanolamine (n-C16:0) + H2O => sn-Glycero-3-phosphoethanolamine + H+ + Hexadecanoate (n-C16:0)  (cytosol)
   Genes: ERR1022470.contigs.RAST.CDS.1898 or ERR1022470.contigs.RAST.CDS.992

162. Lysophospholipase L2 (2-acylglycerophosphoethanolamine, n-C16:1), EC 3.1.1.5
   2-Acyl-sn-glycero-3-phosphoethanolamine (n-C16:1) + H2O => sn-Glycero-3-phosphoethanolamine + H+ + Hexadecenoate (n-C16:1)  (cytosol)
   Genes: ERR1022470.contigs.RAST.CDS.1898 or ERR1022470.contigs.RAST.CDS.992

163. Lysophospholipase L2 (2-acylglycerophosphoethanolamine, n-C18:0), EC 3.1.1.5
   2-Acyl-sn-glycero-3-phosphoethanolamine (n-C18:0) + H2O => sn-Glycero-3-phosphoethanolamine + H+ + octadecanoate (n-C18:0)  (cytosol)
   Genes: ERR1022470.contigs.RAST.CDS.1898 or ERR1022470.contigs.RAST.CDS.992

164. Lysophospholipase L2 (2-acylglycerophosphoethanolamine, n-C18:1), EC 3.1.1.5
   2-Acyl-sn-glycero-3-phosphoethanolamine (n-C18:1) + H2O => sn-Glycero-3-phosphoethanolamine + H+ + octadecenoate (n-C18:1)  (cytosol)
   Genes: ERR1022470.contigs.RAST.CDS.1898 or ERR1022470.contigs.RAST.CDS.992

165. Lysophospholipase L2 (2-acylglycerophosphoglycerol, n-C12:0), EC 3.1.1.5
   2-Acyl-sn-glycero-3-phosphoglycerol (n-C12:0) + H2O => laurate + Glycerophosphoglycerol + H+  (cytosol)
   Genes: ERR1022470.contigs.RAST.CDS.1898 or ERR1022470.contigs.RAST.CDS.992

166. Lysophospholipase L2 (2-acylglycerophosphoglycerol, n-C14:0), EC 3.1.1.5
   2-Acyl-sn-glycero-3-phosphoglycerol (n-C14:0) + H2O => Glycerophosphoglycerol + H+ + tetradecanoate (n-C14:0)  (cytosol)
   Genes: ERR1022470.contigs.RAST.CDS.1898 or ERR1022470.contigs.RAST.CDS.992

167. Lysophospholipase L2 (2-acylglycerophosphoglycerol, n-C14:1), EC 3.1.1.5
   2-Acyl-sn-glycero-3-phosphoglycerol (n-C14:1) + H2O => Glycerophosphoglycerol + H+ + tetradecenoate (n-C14:1)  (cytosol)
   Genes: ERR1022470.contigs.RAST.CDS.1898 or ERR1022470.contigs.RAST.CDS.992

168. Lysophospholipase L2 (2-acylglycerophosphoglycerol, n-C16:0), EC 3.1.1.5
   2-Acyl-sn-glycero-3-phosphoglycerol (n-C16:0) + H2O => Glycerophosphoglycerol + H+ + Hexadecanoate (n-C16:0)  (cytosol)
   Genes: ERR1022470.contigs.RAST.CDS.1898 or ERR1022470.contigs.RAST.CDS.992

169. Lysophospholipase L2 (2-acylglycerophosphoglycerol, n-C16:1), EC 3.1.1.5
   2-Acyl-sn-glycero-3-phosphoglycerol (n-C16:1) + H2O => Glycerophosphoglycerol + H+ + Hexadecenoate (n-C16:1)  (cytosol)
   Genes: ERR1022470.contigs.RAST.CDS.1898 or ERR1022470.contigs.RAST.CDS.992

170. Lysophospholipase L2 (2-acylglycerophosphoglycerol, n-C18:0), EC 3.1.1.5
   2-Acyl-sn-glycero-3-phosphoglycerol (n-C18:0) + H2O => Glycerophosphoglycerol + H+ + octadecanoate (n-C18:0)  (cytosol)
   Genes: ERR1022470.contigs.RAST.CDS.1898 or ERR1022470.contigs.RAST.CDS.992

171. Lysophospholipase L2 (2-acylglycerophosphoglycerol, n-C18:1), EC 3.1.1.5
   2-Acyl-sn-glycero-3-phosphoglycerol (n-C18:1) + H2O => Glycerophosphoglycerol + H+ + octadecenoate (n-C18:1)  (cytosol)
   Genes: ERR1022470.contigs.RAST.CDS.1898 or ERR1022470.contigs.RAST.CDS.992

Subsystem: Glycerophospholipid metabolism